One subsystem of EMBL GEMs Mucilaginibacter gossypiicola Gh 48, a genome-scale metabolic model of Mucilaginibacter gossypiicola Gh 48: 11 reactions and 16 genes.
The model file names no subsystems; reactions are grouped by the subsystem or pathway that their identifiers have in BiGG, VMH, KEGG or MetaCyc, so a group may be only a fragment of its pathway.

1. Alanyl aminopeptidase (cys-gly), EC 3.4.13.18
   Cys-Gly + H2O => L-Cysteine + Glycine  (cytosol)
   Genes: WP_091210478.1 or WP_091218383.1 or WP_091220548.1

2. Cysteine Desulfhydrase, EC 4.4.1.8
   L-Cysteine + H2O => Hydrogen sulfide + Ammonium + Pyruvate  (cytosol)
   Genes: WP_091222397.1

3. Cysteine synthase, EC 2.5.1.65
   O-Acetyl-L-serine + Hydrogen sulfide => Acetate + L-Cysteine + H+  (cytosol)
   Genes: WP_091206989.1 or WP_091210263.1

4. Cysteine desulfurase
   L-Cysteine => L-Alanine + Sulfur  (cytosol)
   Genes: WP_091210478.1

5. Sulfate adenyltransferase, EC 2.7.7.4
   ATP + GTP + H2O + Sulfate => Adenosine 5'-phosphosulfate + GDP + Phosphate + Diphosphate  (cytosol)
   Genes: WP_090528682.1 or (WP_091213672.1 and WP_091213675.1)

6. Adenylyl-sulfate kinase, EC 2.7.1.25
   Adenosine 5'-phosphosulfate + ATP => ADP + H+ + 3'-Phosphoadenylyl sulfate  (cytosol)
   Genes: WP_091211880.1 or WP_091213583.1 or WP_091216230.1 or (WP_091213672.1 and WP_091213675.1)

7. Phosphoadenylyl-sulfate reductase (thioredoxin), EC 1.8.4.8
   3'-Phosphoadenylyl sulfate + Reduced thioredoxin => 2 H+ + Adenosine 3',5'-bisphosphate + Sulfite + Oxidized thioredoxin  (cytosol)
   Genes: WP_090531998.1

8. 3',5'-bisphosphate nucleotidase, EC 3.1.3.7
   H2O + Adenosine 3',5'-bisphosphate => AMP + Phosphate  (cytosol)
   Genes: WP_091208853.1

9. Serine O-acetyltransferase, EC 2.3.1.30
   Acetyl-CoA + L-Serine <=> O-Acetyl-L-serine + CoA  (cytosol)
   Genes: WP_091208433.1 or WP_091210262.1

10. O-acetyl-L-serine sulfhydrylase, EC 2.5.1.47
   O-Acetyl-L-serine + Thiosulfate => Acetate + S-Sulfo-L-cysteine  (cytosol)
   Genes: WP_091210263.1

11. S-sulfo-L-cysteine sulfite lyase
   2 Reduced glutathione + S-Sulfo-L-cysteine => L-Cysteine + Oxidized glutathione + H+ + Sulfite  (cytosol)

Genes: WP_091211880.1, WP_091213583.1, WP_091216230.1, WP_091213672.1, WP_091213675.1, WP_091210478.1, WP_091218383.1, WP_091220548.1, WP_091208853.1, WP_091222397.1, WP_091206989.1, WP_091210263.1, WP_090531998.1, WP_090528682.1, WP_091208433.1, WP_091210262.1

Subsystem: Cysteine Metabolism